L-serine biosynthesis in Pseudomonas helleri

Class: Amino-acid biosynthesis. Proteins placed by automatic annotation (unreviewed entries).

Sub-pathway: L-serine from 3-phospho-D-glycerate
Step 1 of 3: phosphoglycerate dehydrogenase (EC 1.1.1.95); 2-oxoglutarate reductase (EC 1.1.1.399). Genes: serA (GHO30_05600, A0A0J6J6E9)
  (2R)-3-phosphoglycerate + NAD(+) = 3-phosphooxypyruvate + NADH + H(+) [RHEA:12641]
  (R)-2-hydroxyglutarate + NAD(+) = 2-oxoglutarate + NADH + H(+) [RHEA:49612]
Step 2 of 3: phosphoserine transaminase (EC 2.6.1.52). Genes: serC (GHO30_14420, A0A6A7Z3S7)
  O-phospho-L-serine + 2-oxoglutarate = 3-phosphooxypyruvate + L-glutamate [RHEA:14329]
  4-(phosphooxy)-L-threonine + 2-oxoglutarate = (R)-3-hydroxy-2-oxo-4-phosphooxybutanoate + L-glutamate [RHEA:16573]
Step 3 of 3: phosphoserine phosphatase (EC 3.1.3.3). Genes: serB (GHO30_07935, A0A7X1Y8S3)
  O-phospho-L-serine + H2O = L-serine + phosphate [RHEA:21208]
  O-phospho-D-serine + H2O = D-serine + phosphate [RHEA:24873]
